L-methionine biosynthesis via de novo pathway in Parazoarcus communis

Class: Amino-acid biosynthesis. Proteins placed by automatic annotation (unreviewed entries).

Sub-pathway: L-homoserine from L-aspartate
Step 2 of 3: aspartate-semialdehyde dehydrogenase (EC 1.2.1.11). Genes: asd (CEW83_00415, A0A2U8GK72)
  L-aspartate 4-semialdehyde + phosphate + NADP(+) = 4-phospho-L-aspartate + NADPH + H(+) [RHEA:24284]

Sub-pathway: O-succinyl-L-homoserine from L-homoserine
Step 1 of 1: homoserine O-succinyltransferase (EC 2.3.1.46). Genes: metXS (CEW83_13930, A0A2U8GSH4)
  L-homoserine + succinyl-CoA = O-succinyl-L-homoserine + CoA [RHEA:22008]

Sub-pathway: L-homocysteine from O-succinyl-L-homoserine
Step 1 of 1. Genes: metZ (CEW83_00475, A0A2U8GKH9)
  O-succinyl-L-homoserine + hydrogen sulfide = L-homocysteine + succinate [RHEA:27826]

Sub-pathway: L-methionine from L-homocysteine (MetH route)
Step 1 of 1: methionine synthase (EC 2.1.1.13). Genes: CEW83_17325 (A0A2U8GSW4)
  (6S)-5-methyl-5,6,7,8-tetrahydrofolate + L-homocysteine = (6S)-5,6,7,8-tetrahydrofolate + L-methionine [RHEA:11172]

Not placed at a step:
Other members. Genes: CEW83_05895 (A0A2U8GMR1)
